A KEGG organism pathway
Organism: Aspergillus fischeri (Eukaryotes > Fungi > Ascomycetes > Eurotiomycetes)
The steps and any description are KEGG's general ones. This genome's genes are matched to them by orthology.

[Genes]
NFIA_080710: ATP-depentend DNA helicase, putative [K03657; EC 5.6.2.4]
NFIA_088600: DNA mismatch repair protein (Pms1), putative [K10858]
NFIA_075580: DNA mismatch repair protein Mlh1, putative [K08734]
NFIA_107860: DNA mismatch repair protein Msh6, putative [K08737]
NFIA_067450: DNA mismatch repair protein Msh2, putative [K08735]
NFIA_025450: DNA mismatch repair protein Msh3, putative [K08736]
NFIA_109700: DNA mismatch repair protein (Mlh3), putative [K08739]
NFIA_087400: chromosome transmission fidelity factor [K10754]

Name of this pathway: Mismatch repair - Aspergillus fischeri
KEGG pathway nfi03430
Class: Genetic Information Processing > Replication and repair
